A KEGG organism pathway
Organism: Oryza sativa japonica (Japanese rice) (Eukaryotes > Plants > Monocots > Grass family)
Derived from the reference map by orthology, which does not show that the pathway is active here.

[Interactions and regulation (reference wiring, genes placed by orthology)]
* 4346775 [iscS] activates 4328418 [TST]/4352752 [TST].
* 4328418 [TST]/4352752 [TST] activates 4329515 [MOCS3]/9268394 [MOCS3].
* CTU1/9269998 [CTU1] activates CTU2.
* 4346775 [iscS] activates 4329515 [MOCS3]/9268394 [MOCS3].
* Rurm1 activates 4329515 [MOCS3]/9268394 [MOCS3].
* MOCS2 binds 4329515 [MOCS3]/9268394 [MOCS3] and MOCS2A.

[Genes]
* 4346775: cysteine desulfurase, mitochondrial [K04487; EC 2.8.1.7]
* 4328418: thiosulfate/3-mercaptopyruvate sulfurtransferase 1, mitochondrial [K01011; EC 2.8.1.1, 2.8.1.2]
* 4352752: thiosulfate/3-mercaptopyruvate sulfurtransferase 2 [K01011; EC 2.8.1.1, 2.8.1.2]
* Rurm1 (4343175): ubiquitin-related modifier 1 homolog [K12161]
* 4329515: adenylyltransferase and sulfurtransferase MOCS3-1 [K11996; EC 2.7.7.80, 2.8.1.11]
* 9268394: adenylyltransferase and sulfurtransferase MOCS3 isoform X1 [K11996; EC 2.7.7.80, 2.8.1.11]
* CTU1 (4330815): cytoplasmic tRNA 2-thiolation protein 1 [K14168; EC 2.7.7.-]
* 9269998: cytoplasmic tRNA 2-thiolation protein 1-like [K14168; EC 2.7.7.-]
* CTU2 (4352669): cytoplasmic tRNA 2-thiolation protein 2 [K14169]
* MOCS2A (4329680): molybdopterin synthase sulfur carrier subunit [K21232]
* MOCS2 (4328260): molybdopterin synthase catalytic subunit [K03635; EC 2.8.1.12]
* 4328930: GTP 3',8-cyclase, mitochondrial [K03639; EC 4.1.99.22]
* 4352298: GTP 3',8-cyclase, mitochondrial isoform X1 [K03639; EC 4.1.99.22]
* 4336051: cyclic pyranopterin monophosphate synthase, mitochondrial [K03637; EC 4.6.1.17]

Name of this pathway: Sulfur relay system - Oryza sativa japonica (Japanese rice)
KEGG pathway osa04122
Class: Genetic Information Processing > Folding, sorting and degradation

Ubiquitin and ubiquitin-like proteins (Ubls) are signalling messengers that control many cellular functions, such as cell proliferation, apoptosis, and DNA repair. It is suggested that Ub-protein modification evolved from prokaryotic sulfurtransfer systems. Molybdenum cofactor (Moco) and thiamin are sulfur-containing cofactors whose biosynthesis includes a key sulfur transfer step that uses unique sulfur carrier proteins, MoaD and ThiS. Ubiquitin, MoaD, and ThiS are all structurally related proteins whose C-termini are activated through adenylation by homologous E1-like enzymes. s2T biosynthesis may share similar chemistry with Moco and thiamin synthesis. In Saccharomyces cerevisiae, Urm1 and Uba4 function as part of a ubl protein conjugation system, though they have sequence homology to bacterial sulfur-transfer enzymes and the ability to function in sulfur transfer.
